L-threonine biosynthesis in Paenibacillus crassostreae

Class: Amino-acid biosynthesis. Proteins placed by automatic annotation (unreviewed entries).

Sub-pathway: L-threonine from L-aspartate
Step 1 of 5: aspartate kinase (EC 2.7.2.4). Genes: PNBC_09860 (A0A167DHD4), PNBC_04615 (A0A167FLL4)
  L-aspartate + ATP = 4-phospho-L-aspartate + ADP [RHEA:23776]
Step 2 of 5: aspartate-semialdehyde dehydrogenase (EC 1.2.1.11). Genes: asd (PNBC_04620, A0A167FLN7)
  L-aspartate 4-semialdehyde + phosphate + NADP(+) = 4-phospho-L-aspartate + NADPH + H(+) [RHEA:24284]
Step 3 of 5: homoserine dehydrogenase (EC 1.1.1.3). Genes: PNBC_08920 (A0A162KXD6)
  L-homoserine + NADP(+) = L-aspartate 4-semialdehyde + NADPH + H(+) [RHEA:15761]
Step 4 of 5: homoserine kinase (EC 2.7.1.39). Genes: thrB (PNBC_08925, A0A167EEY2)
  L-homoserine + ATP = O-phospho-L-homoserine + ADP + H(+) [RHEA:13985]
Step 5 of 5: threonine synthase (EC 4.2.3.1). Genes: PNBC_19850 (A0A167ANP7)
  O-phospho-L-homoserine + H2O = L-threonine + phosphate [RHEA:10840]
